Pathway: Ribosome - Marinagarivorans cellulosilyticus
KEGG pathway marq03010
Organism: Marinagarivorans cellulosilyticus (Prokaryotes > Bacteria > other Gammaproteobacteria > Marinagarivorans)
Genes are placed on KEGG's reference pathway by orthology. The organism may not use every step.
Only part of this genome's gene assignments is listed here.
Class: Genetic Information Processing > Translation

Genes
* MARGE09_P0322: large subunit ribosomal protein L1 [K02863]
* MARGE09_P0348: large subunit ribosomal protein L18 [K02881]
* MARGE09_P0337: large subunit ribosomal protein L22 [K02890]
* MARGE09_P0280: large subunit ribosomal protein L25 [K02897]
* MARGE09_P0353: small subunit ribosomal protein S13 [K02952]
* MARGE09_P0336: small subunit ribosomal protein S19 [K02965]
* MARGE09_P1693: small subunit ribosomal protein S2 [K02967]
* MARGE09_P0346: small subunit ribosomal protein S8 [K02994]
* MARGE09_P1794: small subunit ribosomal protein S9 [K02996]
